O-Antigen nucleotide sugar biosynthesis - Schlesneria sphaerica
KEGG pathway sspe00541
Organism: Schlesneria sphaerica (Prokaryotes > Bacteria > Planctomycetota > Schlesneria)
Derived from the reference map by orthology, which does not show that the pathway is active here.
Only part of this genome's gene assignments is listed here.
Class: Metabolism > Glycan biosynthesis and metabolism

ADP-LDmanHep biosynthesis, sedoheptulose-7P => ADP-LDmanHep (module M00064, partly present)
(1) Sedoheptulose 7-phosphate <=> D-glycero-beta-D-manno-Heptose 7-phosphate (R05645, EC 5.3.1.28). Catalysed by D-sedoheptulose 7-phosphate isomerase: ACGY09_05020.
(2) D-glycero-beta-D-manno-Heptose 7-phosphate => D-glycero-beta-D-manno-Heptose 1,7-bisphosphate. ATP + D-glycero-beta-D-manno-Heptose 7-phosphate <=> ADP + D-glycero-beta-D-manno-Heptose 1,7-bisphosphate (R05646, EC 2.7.1.167). Catalysed by D-beta-D-heptose 7-phosphate kinase / D-beta-D-heptose 1-phosphate adenosyltransferase: rfaE2 (ACGY09_23870).
(3) D-glycero-beta-D-manno-Heptose 1,7-bisphosphate => D-glycero-beta-D-manno-Heptose 1-phosphate. D-glycero-beta-D-manno-Heptose 1,7-bisphosphate + H2O <=> D-glycero-beta-D-manno-Heptose 1-phosphate + Orthophosphate (R05647, EC 3.1.3.82). Catalysed by D-glycero-D-manno-heptose 1,7-bisphosphate phosphatase: gmhB (ACGY09_05340).
(4) D-glycero-beta-D-manno-Heptose 1-phosphate => ADP-D-glycero-beta-D-manno-heptose. ATP + D-glycero-beta-D-manno-Heptose 1-phosphate <=> Diphosphate + ADP-D-glycero-beta-D-manno-heptose (R05644, EC 2.7.7.70). Catalysed by D-beta-D-heptose 7-phosphate kinase / D-beta-D-heptose 1-phosphate adenosyltransferase: rfaE2.
(5) ADP-D-glycero-beta-D-manno-heptose => ADP-L-glycero-beta-D-manno-heptose. Reaction R05176.

CMP-KDO biosynthesis, ribulose-5P => CMP-KDO (module M00063, partly present)
(1) D-Ribulose 5-phosphate <=> D-Arabinose 5-phosphate. Reaction R01530.
(2) D-Arabinose 5-phosphate => 3-Deoxy-D-manno-octulosonate 8-phosphate. 3-Deoxy-D-manno-octulosonate 8-phosphate + Orthophosphate <=> Phosphoenolpyruvate + D-Arabinose 5-phosphate + H2O (R03254, EC 2.5.1.55). Catalysed by 2-dehydro-3-deoxyphosphooctonate aldolase (KDO 8-P synthase): kdsA (ACGY09_03940).
(3) 3-Deoxy-D-manno-octulosonate 8-phosphate => 3-Deoxy-D-manno-octulosonate. Reaction R03350.
(4) 3-Deoxy-D-manno-octulosonate => CMP-3-deoxy-D-manno-octulosonate. CTP + 3-Deoxy-D-manno-octulosonate <=> Diphosphate + CMP-3-deoxy-D-manno-octulosonate (R03351, EC 2.7.7.38). Catalysed by 3-deoxy-manno-octulosonate cytidylyltransferase (CMP-KDO synthetase): kdsB (ACGY09_08390).

GDP-DDmanHep biosynthesis, sedoheptulose-7P => GDP-DDmanHep (module M01028, partly present)
(1) Sedoheptulose 7-phosphate <=> D-glycero-alpha-D-manno-Heptose 7-phosphate (R09769, EC 5.3.1.28). Catalysed by D-sedoheptulose 7-phosphate isomerase: ACGY09_05020.
(2) D-glycero-alpha-D-manno-Heptose 7-phosphate => D-glycero-alpha-D-manno-Heptose 1,7-bisphosphate. Reaction R09770.
(3) D-glycero-alpha-D-manno-Heptose 1,7-bisphosphate => D-glycero-alpha-D-manno-Heptose 1-phosphate. D-glycero-alpha-D-manno-Heptose 1,7-bisphosphate + H2O <=> D-glycero-alpha-D-manno-Heptose 1-phosphate + Orthophosphate (R09771, EC 3.1.3.83). Catalysed by D-glycero-D-manno-heptose 1,7-bisphosphate phosphatase: gmhB.
(4) D-glycero-alpha-D-manno-Heptose 1-phosphate => GDP-D-glycero-alpha-D-manno-heptose. Reaction R09772.

Further reactions
* dTDP-glucose => dTDP-4-oxo-6-deoxy-D-glucose. dTDP-glucose <=> dTDP-4-oxo-6-deoxy-D-glucose + H2O (R06513, EC 4.2.1.46). Catalysed by dTDP-glucose 4,6-dehydratase: rfbB (ACGY09_01870).
* D-Glucose 1-phosphate <=> CDP-glucose. CTP + D-Glucose 1-phosphate <=> Diphosphate + CDP-glucose (R00956, EC 2.7.7.33). Catalysed by glucose-1-phosphate cytidylyltransferase: rfbF (ACGY09_17830).
* GDP-mannose => GDP-4-dehydro-6-deoxy-D-mannose. GDP-mannose <=> GDP-4-dehydro-6-deoxy-D-mannose + H2O (R00888, EC 4.2.1.47). Catalysed by GDPmannose 4,6-dehydratase: gmd (ACGY09_01825).
* UDP-N-acetyl-alpha-D-glucosamine <=> UDP-N-acetyl-D-mannosamine (R00420, EC 5.1.3.14). Catalysed by UDP-N-acetylglucosamine 2-epimerase (non-hydrolysing): wecB (ACGY09_22255).
* D-Mannose 1-phosphate <=> GDP-mannose. GTP + D-Mannose 1-phosphate <=> Diphosphate + GDP-mannose (R00885, EC 2.7.7.13). Catalysed by mannose-1-phosphate guanylyltransferase: ACGY09_17240.

Modules complete in this genome
* dTDP-L-Rha biosynthesis, Glc-1P => dTDP-L-Rha (M00793)
